RAF proto-oncogene serine/threonine-protein kinases (RAF proto-oncogene serine/threonine-protein kinase, Raf1, UniProt Q9QUU8)

Organism: Mus musculus
EC: 2.7.11.1

Regulation:
GTPase HRas with GTP activates (+) RAF proto-oncogene serine/threonine-protein kinases
RAF proto-oncogene serine/threonine-protein kinases activates (+) Dual specificity mitogen-activated protein kinase kinase 1

Function:
Serine/threonine-protein kinase that acts as a regulatory link between the membrane-associated Ras GTPases and the MAPK/ERK cascade, and this critical regulatory link functions as a switch determining cell fate decisions including proliferation, differentiation, apoptosis, survival and oncogenic transformation. RAF1 activation initiates a mitogen-activated protein kinase (MAPK) cascade that comprises a sequential phosphorylation of the dual-specific MAPK kinases (MAP2K1/MEK1 and MAP2K2/MEK2) and the extracellular signal-regulated kinases (MAPK3/ERK1 and MAPK1/ERK2). The phosphorylated form of RAF1 (on residues Ser-338 and Ser-339, by PAK1) phosphorylates BAD/Bcl2-antagonist of cell death at 'Ser-75'. Phosphorylates adenylyl cyclases: ADCY2, ADCY5 and ADCY6, resulting in their activation. Phosphorylates PPP1R12A resulting in inhibition of the phosphatase activity. Phosphorylates TNNT2/cardiac muscle troponin T. Can promote NF-kB activation and inhibit signal transducers involved in motility (ROCK2), apoptosis (MAP3K5/ASK1 and STK3/MST2), proliferation and angiogenesis (RB1). Can protect cells from apoptosis also by translocating to the mitochondria where it binds BCL2 and displaces BAD/Bcl2-antagonist of cell death. Plays a role in the oncogenic transformation of epithelial cells via repression of the TJ protein, occludin (OCLN) by inducing the up-regulation of a transcriptional repressor SNAI2/SLUG, which induces down-regulation of OCLN. Restricts caspase activation in response to selected stimuli, notably Fas stimulation, pathogen-mediated macrophage apoptosis, and erythroid differentiation (By similarity). Regulates Rho signaling and migration, and is required for normal wound healing.